L-phenylalanine biosynthesis in Flavobacterium luteum

Class: Amino-acid biosynthesis. Proteins placed by automatic annotation (unreviewed entries).

Sub-pathway: phenylpyruvate from prephenate
Step 1 of 1: prephenate dehydratase (EC 4.2.1.51). Genes: F6464_13945 (A0A7J5A865)
  prephenate + H(+) = 3-phenylpyruvate + CO2 + H2O [RHEA:21648]
